AGORA2 Yersinia rohdei ATCC 43380: genome-scale metabolic model of Yersinia rohdei ATCC 43380 (version 2.01)
AGORA2 reconstructs the metabolism of human-associated microbes: drafts from KBase/ModelSEED refined with the DEMETER pipeline (Heinken et al. 2023, PMID 36658342).

The model has 1885 reactions, 1548 metabolites and 959 genes. Metabolites by compartment: cytosol 1186, extracellular space 181, periplasm 181.

Subsystems (reactions, genes):
- Transport, periplasmatic: 392, 0
- Exchange/demand reaction: 199, 101
- Glycerophospholipid metabolism: 191, 30
- Fatty acid synthesis: 122, 17
- Nucleotide interconversion: 83, 51
- Cell wall biosynthesis: 37, 25
- Arginine and proline metabolism: 36, 45
- Glycolysis/gluconeogenesis: 33, 37
- Vitamin B12 metabolism: 33, 37
- Reactions with no subsystem: 33, 15
- Folate metabolism: 32, 25
- Valine, leucine, and isoleucine metabolism: 30, 29
- Methionine and cysteine metabolism: 30, 34
- Lipopolysaccharide biosynthesis: 30, 18
- Ubiquinone and other terpenoid-quinone biosynthesis: 27, 24
- Pentose phosphate pathway: 25, 25
- Pyrimidine synthesis: 24, 18
- Pyruvate metabolism: 23, 31
- Glycine, serine, alanine, and threonine metabolism: 23, 34
- Citric acid cycle: 22, 36
- Biotin metabolism: 20, 11
- Starch and sucrose metabolism: 20, 16
- NAD metabolism: 19, 22
- Histidine metabolism: 19, 17
- Peptide metabolism: 18, 6
- Vitamin B6 metabolism: 15, 17
- Pentose and glucuronate interconversions: 15, 18
- Aminosugar metabolism: 15, 19
- Pyrimidine catabolism: 15, 12
- Tryptophan metabolism: 14, 16
- Vitamin B2 metabolism: 14, 13
- Phenylalanine metabolism: 14, 27
- Terpenoid backbone biosynthesis: 14, 10
- Fructose and mannose metabolism: 14, 13
- CoA synthesis: 13, 11
- Purine synthesis: 13, 13
- Thiamine metabolism: 13, 13
- Purine catabolism: 12, 11
- Alanine and aspartate metabolism: 12, 22
- Propanoate metabolism: 11, 15
- Glutamate metabolism: 11, 16
- Fatty acid oxidation: 10, 8
- Lysine metabolism: 9, 12
- Heme synthesis: 9, 8
- Galactose metabolism: 9, 13
- Inositol phosphate metabolism: 8, 5
- Glutathione metabolism: 8, 11
- Urea cycle: 8, 11
- Glyoxylate and dicarboxylate metabolism: 7, 12
- Tyrosine metabolism: 6, 14
- Sulfur metabolism: 6, 8
- Drug metabolism: 5, 1
- Unassigned: 5, 4
- Butanoate metabolism: 4, 4
- Beta-alanine metabolism: 4, 4
- Nucleotide salvage pathway: 4, 4
- Cholesterol metabolism: 4, 3
- Plant polysaccharide degradation: 4, 3
- Selenoamino acid metabolism: 4, 4
- Methane metabolism: 3, 2
- Others: 3, 3
- ROS detoxification: 3, 6
- Ascorbate and aldarate metabolism: 2, 3
- Aminobenzoate degradation: 2, 2
- Nucleotide sugar metabolism: 2, 3
- tRNA Charging: 2, 2
- Miscellaneous: 2, 4
- Nitrogen metabolism: 2, 1
- CoA catabolism: 2, 2
- Benzoate degradation: 1, 1
- Tropane, piperidine and pyridine alkaloid biosynthesis: 1, 1
- Heparan sulfate degradation: 1, 1
- Tetrahydrobiopterin metabolism: 1, 1
- Biosynthesis of siderophore group nonribosomal peptides: 1, 1
- Squalene and cholesterol synthesis: 1, 1
- O-glycan degradation: 1, 2
- Oxidative phosphorylation: 1, 1
- Vitamin A metabolism: 1, 2
- Lipoate metabolism: 1, 2
- Carbon fixation in photosynthetic organisms: 1, 2
- Bile acid synthesis: 1, 2

Biomass reaction biomass320: 0.0030965 10-Formyltetrahydrofolate + 0.0030965 2-Demethylmenaquinone 8 + 0.0030965 5-Methyltetrahydrofolate + 0.0030965 acyl carrier protein + 0.025011 Peptidoglycan polymer (n subunits) + 0.0030965 Adenosylcobalamin + 0.42793 L-alanine + 0.0030965 S-Adenosyl-L-methionine + 0.2467 L-arginine + 0.20083 L-asparagine + 0.20083 L-aspartate + 40.1102 ATP + 0.0030965 calcium(2+) + 0.0030965 Chloride + 0.010648 cardiolipin (tetraoctadecanoyl, n-C18:0) + 0.010648 cardiolipin (14-methyl-hexadecanoyl, anteiso-C17) + 0.010648 cardiolipin (15-methyl-hexadecanoyl, iso-C17) + 0.0030965 Coenzyme A + 0.0030965 Co2+ + 0.025011 core oligosaccharide lipid A + 0.084104 CTP + 0.0030965 Cu2+ + 0.076146 L-cysteine + 0.016992 dATP + 0.015051 dCTP + 0.015051 dGTP + DNA replication + 0.02504 dTDP-L-rhamnose + 0.016992 dTTP + 0.0030965 Flavin adenine dinucleotide oxidized + 0.0030965 Fe2+ + 0.0030965 Fe3+ + 0.21909 L-glutamine + 0.21909 L-glutamate + 0.50987 Glycine + 0.0030965 Reduced glutathione + 0.13541 GTP + 35.5403 Water + 0.079264 L-histidine + 0.2418 L-isoleucine + 0.0030965 potassium + 0.02504 KDO(2)-lipid IV(A) with laurate + 0.37539 L-leucine + 0.28544 L-lysine + 0.1278 L-methionine + 0.0030965 magnesium + 0.0030965 Mn2+ + 0.0030965 Menaquinone 8 + 0.0030965 Nicotinamide adenine dinucleotide + 0.0030965 Nicotinamide adenine dinucleotide phosphate + 0.010648 phosphatidylethanolamine (dioctadecanoyl, n-C18:0) + 0.010648 Phosphatidylethanolamine (14-methyl-hexadecanoyl, anteiso-C17) + 0.010648 Phosphatidylethanolamine (15-methyl-hexadecanoyl, iso-C17) + 0.010648 Phosphatidylglycerol (dioctadecanoyl, n-C18:0) + 0.010648 Phosphatidylglycerol (14-methyl-hexadecanoyl, anteiso-C17) + 0.010648 Phosphatidylglycerol (15-methyl-hexadecanoyl, iso-C17) + 0.15452 L-phenylalanine + 0.0030965 Protoheme + 0.18435 L-proline + Protein biosynthesis + 0.0030965 Putrescine + 0.0030965 Pyridoxal 5-phosphate + 0.0030965 Ubiquinone-8 + 0.0030965 Riboflavin + RNA transcription + 0.17946 L-serine + 0.0030965 Siroheme + 0.0030965 sulfate + 0.0030965 Spermidine + 0.0030965 5,6,7,8-Tetrahydrofolate + 0.0030965 Thiamine diphosphate + 0.21107 L-threonine + 0.047202 L-tryptophan + 0.12068 L-tyrosine + 0.025011 Undecaprenyl diphosphate + 0.090832 UTP + 0.35223 L-valine + 0.0030965 Zinc => 0.025011 Peptidoglycan polymer (n-1 subunits) + 40 ADP + 0.0030965 apoprotein + Produced biomass + 0.0030965 Cobinamide + 0.0030965 5,6-Dimethylbenzimidazole + 40 proton + 39.9969 hydrogenphosphate + 0.4846 Diphosphate